Polypeptide chain elongation in Paracidovorax avenae ATCC 19860

Class: Protein biosynthesis. Proteins placed by automatic annotation (unreviewed entries).

Other members. Genes: efp (Acav_1678, F0Q5G8)
